Organism: Aegilops tauschii
Source: MapMan bin assignment (PLAZA 5.0)

Cysteine proteinase (8):
AET2Gv20860900, AET2Gv20861200, AET3Gv20084300, AET3Gv20503200, AET3Gv21237400, AET5Gv20557200, AET6Gv20891300, AET7Gv20864200

Metacaspase-like regulator (8):
AET1Gv20542700, AET1Gv21022400, AET3Gv20252900, AET3Gv20972300, AET4Gv20147600, AET4Gv20862300, AET4Gv20864000, AET5Gv20248000

Metacaspase-like regulator (3):
AET1Gv20748100, AET2Gv21057300, AET5Gv20365600

Cysteine protease (2):
AET1Gv20056700 AET5Gv20367100

MapMan bin: Multi-process regulation > Programmed Cell Death (PCD) system > vacuole-mediated cell death
Identifier: 27.2.4
Parent bin: Multi-process regulation > Programmed Cell Death (PCD) system
Child terms with annotated genes: Multi-process regulation > Programmed Cell Death (PCD) system > vacuole-mediated cell death > cysteine proteinase (VPE) (8); Multi-process regulation > Programmed Cell Death (PCD) system > vacuole-mediated cell death > metacaspase-like regulator (MCP1) (8); Multi-process regulation > Programmed Cell Death (PCD) system > vacuole-mediated cell death > metacaspase-like regulator (MCP2) (3); Multi-process regulation > Programmed Cell Death (PCD) system > vacuole-mediated cell death > cysteine protease (XCP) (2)
